nicotinate riboside salvage pathway I

Organism: Saccharomyces cerevisiae S288C
Source: YeastCyc 27.5
This pathway was predicted computationally in this organism.

Reactions in order:
1. β-D-ribosylnicotinate + ATP => H+ + β-nicotinate D-ribonucleotide + ADP (EC 2.7.1.173; RXN-8443)
   enzyme: nicotinate riboside kinase, encoded by NRK1 (YNL129W); evidence: experimental, PMID 17914902. Note: The activity was inferred in yeast from in vivoassays performed with assorted mutants in different enzymes involved in NAD+ biosynthesis. Purified human homologs were shown to catalyze the reaction in vitro [PMID 17914902].

Genes (1): NRK1

Identifier: PWY3O-224
Synonyms: nicotinic acid riboside salvage pathway I
Pathway class: NAD Biosynthesis
Linked pathways: β-nicotinate D-ribonucleotide -> NAD salvage pathway V (PNC V cycle)
Evidence: computational
References: PMID 17914902

Summary:
Nicotinamide adenine dinucleotide (NAD) is an essential cofactor for cellular redox reactions and energy metabolism. NAD also has been shown to be an important substrate in a variety of biological processes, including transcriptional regulation, DNA repair, calcium-dependent signaling pathways, calorie-restriction-mediated life-span extension and age-associated diseases [PMID 12736687, 12648681]. NAD appears to affect these processes by regulating the Sir2p family of NAD-dependent deacetylases (Sirtuins) [PMID 12648681]. 

There are a number of pathways for NAD biosynthesis. In yeast and most other organisms, the two major pathways are de novo synthesis of NAD (the de novo pathway) and regeneration of NAD from its nicotinamide degradation products (the NAD salvage pathway) [PMID 12972620, 12648681]. NAD is synthesized de novo from tryptophan via kynurenine [PMID 12972620]. In this pathway tryptophan is converted to nicotinic acid mononucleotide (NAMN) in 6 enzymatic steps (catalyzed by Bna1-2p, and Bna4-7p) and one non-enzymatic step [PMID 12972620]. At NAMN the de novo pathway converges with the NAD salvage pathway and the last two steps to NAD are shared [PMID 12972620, 12648681]. In the yeast NAD salvage pathway, the vitamin precursors nicotinamide and nicotinic acid are converted to NAMN, the point of convergence with the de novo pathway [PMID 12648681]. The steps from nicotinic acid to NAD were elucidated by Preiss and Handler and are sometimes referred to as the Preiss-Handler pathway [PMID 13416279, 13563526]. Yeast can also import extracellular nicotinic acid into the cell by the permease Tna1p and then convert it into NAD via the Preiss-Handler pathway [PMID 12648681].

There are four additional pathways for synthesizing NAD in yeast: two salvage pathways from the vitamin precursor nicotinamide riboside (NR) and two salvage pathways from nicotinic acid riboside (NaR) [PMID 15137942, 17482543, 17914902]. Three of these salvage pathways converge first with the NAD salvage pathway and then with the de novo pathway, while the fourth, the NR salvage pathway I, is independent of both of these pathways. In the NR salvage pathway I, NR is phosphorylated to nicotinamide mononucleotide by the kinase Nrk1p, and then adenylated to NAD by Nma1p or Nma2p [PMID 15137942]. Bacteria such as Haemophilus influenza that lack the enzymes of the de novo and Preiss-Handler pathway can synthesize NAD from NR and nicotinamide mononucleotide as well [PMID 15137942]. Humans also appear to have this NR salvage pathway [PMID 15137942]. Yeast have a second NR salvage pathway (NR salvage pathway II) that is independent of Nrk1p; in NR salvage pathway II NR is split into a ribosyl product and nicotinamide, which is subsequently converted to NAD via enzymes of the NAD salvage pathway and de novo pathway [PMID 17482543]. The initial steps in the two NaR salvage pathways are similar to those of the NR salvage pathways and are catalyzed by the same enzymes; Nrk1p catalyzes the first step in the NR and NaR salvage pathways I and Urh1p and Pnp1p catalyze the first steps of the NR and NaR salvage pathways II [PMID 17914902].
